A KEGG organism pathway
Organism: Shewanella amazonensis (Prokaryotes > Bacteria > other Gammaproteobacteria > Shewanella)
The steps and any description are KEGG's general ones. This genome's genes are matched to them by orthology.

Reactions
* epsilon-Caprolactone => 6-Hydroxyhexanoic acid. epsilon-Caprolactone + H2O <=> 6-Hydroxyhexanoic acid (R03751, EC 3.1.1.83). Catalysed by epsilon-lactone hydrolase: Sama_3012.
* 5-Carboxy-2-pentenoyl-CoA => (3S)-3-Hydroxyadipyl-CoA. 5-Carboxy-2-pentenoyl-CoA + H2O <=> (3S)-3-Hydroxyadipyl-CoA (R06942, EC 4.2.1.17). Catalysed by 3-hydroxyacyl-CoA dehydrogenase / enoyl-CoA hydratase / 3-hydroxybutyryl-CoA epimerase: Sama_2167; 3-hydroxyacyl-CoA dehydrogenase / enoyl-CoA hydratase / 3-hydroxybutyryl-CoA epimerase / enoyl-CoA isomerase: Sama_0032.
* (3S)-3-Hydroxyadipyl-CoA => 3-Oxoadipyl-CoA. (3S)-3-Hydroxyadipyl-CoA + NAD+ <=> 3-Oxoadipyl-CoA + NADH + H+ (R06941, EC 1.1.1.35). Catalysed by 3-hydroxyacyl-CoA dehydrogenase / enoyl-CoA hydratase / 3-hydroxybutyryl-CoA epimerase: Sama_2167; 3-hydroxyacyl-CoA dehydrogenase / enoyl-CoA hydratase / 3-hydroxybutyryl-CoA epimerase / enoyl-CoA isomerase: Sama_0032.

The pathway described above: Caprolactam degradation - Shewanella amazonensis
KEGG pathway saz00930
Class: Metabolism > Xenobiotics biodegradation and metabolism
